# RrC7750_p2 targets

Organism: Raphanus raphanistrum
Source: PlantRegMap
Method: promoter scan with the factor's binding motif, no further support

Genes with the motif in their promoter (839):
RrC10004_p1, RrC10006_p1, RrC10016_p1, RrC10067_p1, RrC1006_p4, RrC1008_p5, RrC10127_p3, RrC10137_p1, RrC1013_p5, RrC1019_p2, RrC1019_p3, RrC101_p4, RrC10244_p2, RrC10250_p1, RrC1026_p6, RrC10296_p1, RrC1032_p3, RrC10371_p1, RrC1037_p3, RrC10454_p1, RrC10457_p1, RrC10473_p2, RrC10513_p2, RrC10536_p1, RrC10608_p1,
RrC1062_p1, RrC1066_p5, RrC10679_p1, RrC10684_p2, RrC10749_p1, RrC1077_p4, RrC107_p3, RrC10885_p1, RrC10941_p1, RrC10943_p1, RrC10958_p1, RrC1099_p5, RrC11039_p1, RrC11043_p1, RrC11067_p2, RrC110_p5, RrC11100_p1, RrC11109_p2, RrC1113_p4, RrC1115_p5, RrC1118_p2, RrC11216_p2, RrC11232_p1, RrC11282_p2, RrC11296_p1,
RrC11303_p1, RrC1130_p2, RrC11320_p4, RrC11351_p1, RrC1135_p2, RrC113_p1, RrC113_p5, RrC11400_p1, RrC11481_p1, RrC11502_p1, RrC11519_p2, RrC11519_p3, RrC115_p10, RrC115_p3, RrC115_p6, RrC115_p7, RrC1163_p5, RrC11652_p1, RrC1165_p6, RrC11729_p1, RrC1174_p2, RrC1174_p6, RrC1180_p3, RrC1193_p2, RrC11944_p1,
RrC11_p17, RrC12026_p1, RrC12033_p3, RrC12243_p1, RrC12317_p2, RrC1233_p5, RrC1233_p8, RrC12400_p1, RrC1241_p3, RrC12439_p1, RrC1244_p3, RrC1244_p4, RrC12488_p1, RrC12508_p1, RrC12510_p2, RrC12540_p1, RrC12551_p3, RrC12615_p2, RrC1266_p5, RrC12704_p2, RrC1273_p3, RrC12744_p1, RrC12780_p2, RrC127_p1, RrC12828_p1,
RrC1286_p2, RrC12884_p1, RrC12922_p1, RrC129_p2, RrC1300_p3, RrC13014_p2, RrC1305_p5, RrC1309_p4, RrC13101_p1, RrC13147_p1, RrC13176_p1, RrC1319_p3, RrC131_p8, RrC1332_p1, RrC1333_p5, RrC1334_p3, RrC13375_p2, RrC1338_p2, RrC1342_p4, RrC1347_p2, RrC1350_p1, RrC13529_p2, RrC1353_p4, RrC1357_p3, RrC1360_p1,
RrC1370_p2, RrC13745_p1, RrC13758_p1, RrC13764_p2, RrC13791_p1, RrC13821_p1, RrC13835_p2, RrC1383_p1, RrC13967_p1, RrC13969_p2, RrC1397_p2, RrC14013_p2, RrC14029_p1, RrC14088_p1, RrC1408_p2, RrC140_p8, RrC14116_p1, RrC14131_p1, RrC14215_p3, RrC14253_p1, RrC14257_p1, RrC14273_p1, RrC14283_p1, RrC1430_p2, RrC14358_p1,
RrC14373_p1, RrC14437_p1, RrC14449_p1, RrC14461_p2, RrC144_p3, RrC1455_p1, RrC145_p1, RrC1461_p2, RrC1461_p4, RrC1461_p5, RrC14620_p1, RrC1468_p1, RrC14740_p1, RrC147_p10, RrC147_p8, RrC1481_p2, RrC14822_p1, RrC1482_p4, RrC1485_p2, RrC149_p1, RrC14_p5, RrC15168_p1, RrC1522_p5, RrC1526_p6, RrC1533_p2,
RrC15348_p1, RrC1537_p4, RrC1546_p1, RrC1556_p1, RrC15570_p1, RrC1558_p1, RrC1579_p2, RrC15819_p1, RrC15828_p2, RrC1589_p4, RrC159_p5, RrC15_p15, RrC16010_p1, RrC1602_p5, RrC16090_p1, RrC16090_p2, RrC16162_p1, RrC16238_p1, RrC1625_p2, RrC1635_p4, RrC16361_p1, RrC16404_p1, RrC1646_p1, RrC164_p6, RrC1653_p1,
RrC16587_p2, RrC1660_p4, RrC1660_p5, RrC1660_p6, RrC1668_p5, RrC16696_p1, RrC16735_p1, RrC16751_p1, RrC16845_p1, RrC1688_p1, RrC16948_p1, RrC1696_p3, RrC16972_p2, RrC17001_p1, RrC1706_p4, RrC17082_p2, RrC17088_p1, RrC17093_p1, RrC17093_p2, RrC17112_p1, RrC1712_p3, RrC17138_p1, RrC17138_p2, RrC1724_p2, RrC1739_p1,
RrC1742_p6, RrC1744_p3, RrC17511_p1, RrC1755_p5, RrC17599_p1, RrC1766_p3, RrC1769_p1, RrC1771_p3, RrC1771_p4, RrC17762_p1, RrC17771_p1, RrC177_p10, RrC17821_p2, RrC1787_p3, RrC17895_p1, RrC17950_p1, RrC18000_p1, RrC1815_p2, RrC1821_p3, RrC18229_p2, RrC18250_p1, RrC18255_p1, RrC1829_p7, RrC1832_p4, RrC1836_p1,
RrC1843_p1, RrC18580_p1, RrC185_p1, RrC1861_p1, RrC18743_p1, RrC18787_p1, RrC1889_p4, RrC1891_p4, RrC18965_p1, RrC19034_p1, RrC1906_p1, RrC19078_p1, RrC1909_p3, RrC1910_p1, RrC1913_p4, RrC1922_p4, RrC19246_p2, RrC19290_p1, RrC1938_p5, RrC193_p11, RrC19457_p2, RrC1946_p2, RrC1946_p3, RrC19479_p1, RrC19481_p1,
RrC194_p5, RrC1950_p4, RrC1950_p5, RrC19520_p2, RrC1969_p2, RrC1976_p2, RrC19826_p1, RrC19842_p1, RrC1993_p1, RrC1993_p2, RrC19941_p1, RrC1998_p2, RrC1_p27, RrC1_p5, RrC2009_p1, RrC2021_p3, RrC202_p6, RrC2031_p6, RrC20453_p1, RrC2045_p3, RrC2048_p1, RrC2051_p2, RrC2052_p2, RrC2053_p1, RrC2055_p1,
RrC205_p10, RrC205_p9, RrC20660_p1, RrC20754_p1, RrC2075_p5, RrC2078_p3, RrC2079_p1, RrC2083_p4, RrC20858_p1, RrC20906_p1, RrC20960_p1, RrC209_p2, RrC209_p3, RrC21126_p1, RrC2112_p5, RrC21131_p1, RrC2115_p1, RrC2115_p2, RrC2117_p7, RrC2125_p4, RrC2132_p3, RrC2135_p1, RrC21521_p1, RrC2152_p2, RrC215_p2,
RrC2172_p1, RrC2173_p1, RrC2174_p3, RrC21789_p1, RrC21835_p1, RrC21908_p1, RrC2197_p1, RrC22087_p1, RrC22112_p1, RrC2211_p4, RrC22169_p1, RrC2217_p2, RrC2223_p1, RrC2223_p2, RrC2225_p2, RrC22324_p1, RrC22386_p1, RrC2241_p1, RrC225_p7, RrC2260_p3, RrC2260_p4, RrC22847_p1, RrC2285_p4, RrC2290_p4, RrC2291_p2,
RrC2298_p1, RrC23114_p1, RrC2318_p4, RrC2319_p3, RrC2331_p1, RrC23368_p1, RrC23459_p2, RrC23477_p1, RrC23491_p1, RrC23650_p1, RrC2368_p4, RrC23766_p1, RrC239_p3, RrC2407_p5, RrC240_p8, RrC24314_p1, RrC2436_p1, RrC2455_p1, RrC2458_p2, RrC2466_p1, RrC2470_p1, RrC2471_p4, RrC2479_p2, RrC24825_p1, RrC248_p5,
RrC24972_p1, RrC249_p7, RrC249_p9, RrC250_p3, RrC2511_p3, RrC252_p2, RrC25342_p1, RrC2534_p1, RrC25564_p1, RrC255_p5, RrC2568_p1, RrC25698_p1, RrC2577_p2, RrC25825_p1, RrC25865_p1, RrC25_p4, RrC25_p5, RrC260_p2, RrC260_p3, RrC26138_p1, RrC2647_p2, RrC2647_p3, RrC26516_p1, RrC2668_p3, RrC2672_p1,
RrC2680_p1, RrC26860_p1, RrC2689_p3, RrC2690_p5, RrC2694_p2, RrC27003_p1, RrC2705_p4, RrC2710_p2, RrC27150_p1, RrC27282_p1, RrC27312_p1, RrC2733_p2, RrC2745_p1, RrC2766_p1, RrC2788_p2, RrC2797_p1, RrC27_p7, RrC28026_p1, RrC28038_p1, RrC2804_p6, RrC280_p3, RrC28152_p1, RrC28245_p1, RrC28266_p2, RrC2828_p3,
RrC2831_p2, RrC28366_p1, RrC283_p10, RrC283_p7, RrC2846_p3, RrC2848_p1, RrC2864_p3, RrC28_p15, RrC2903_p1, RrC2903_p3, RrC2903_p4, RrC29074_p1, RrC29129_p1, RrC29205_p1, RrC2929_p3, RrC2951_p2, RrC2972_p3, RrC299_p11, RrC3000_p1, RrC30180_p1, RrC30193_p1, RrC30397_p1, RrC3050_p3, RrC3072_p1, RrC3072_p3,
RrC30762_p1, RrC30772_p1, RrC3087_p3, RrC3100_p3, RrC3100_p4, RrC3103_p2, RrC3114_p3, RrC3115_p3, RrC3115_p4, RrC31307_p1, RrC3135_p2, RrC3136_p3, RrC31628_p1, RrC316_p3, RrC3181_p4, RrC3182_p1, RrC319_p3, RrC31_p6, RrC3220_p4, RrC3248_p4, RrC3253_p4, RrC326_p3, RrC3288_p3, RrC3296_p3, RrC32992_p1,
RrC32_p11, RrC3310_p2, RrC3333_p3, RrC3341_p8, RrC335_p2, RrC33624_p1, RrC3367_p1, RrC3380_p1, RrC3391_p1, RrC3393_p4, RrC339_p7, RrC3425_p2, RrC342_p1, RrC344_p10, RrC3450_p3, RrC3469_p3, RrC34865_p1, RrC349_p4, RrC3505_p3, RrC3505_p5, RrC3508_p1, RrC3520_p2, RrC3527_p1, RrC352_p4, RrC3543_p2,
RrC3544_p2, RrC354_p3, RrC35566_p1, RrC3572_p3, RrC3590_p2, RrC3601_p2, RrC3612_p2, RrC36153_p1, RrC363_p3, RrC36462_p1, RrC36567_p1, RrC3662_p2, RrC367_p2, RrC3690_p2, RrC372_p6, RrC3730_p2, RrC3785_p2, RrC3798_p1, RrC37_p8, RrC3807_p4, RrC3853_p1, RrC3855_p1, RrC3861_p3, RrC390_p7, RrC391_p6,
RrC39424_p1, RrC3944_p2, RrC3959_p3, RrC3960_p1, RrC39625_p1, RrC396_p9, RrC3998_p3, RrC39_p6, RrC4025_p1, RrC4025_p2, RrC4061_p3, RrC4068_p2, RrC4072_p4, RrC40_p10, RrC4117_p2, RrC4120_p2, RrC4128_p3, RrC4135_p1, RrC4135_p2, RrC413_p4, RrC4150_p2, RrC41767_p1, RrC418_p1, RrC418_p2, RrC4195_p3,
RrC41_p9, RrC4208_p1, RrC4223_p3, RrC4229_p3, RrC4233_p4, RrC4236_p2, RrC4259_p1, RrC4286_p2, RrC42878_p1, RrC4295_p2, RrC429_p6, RrC42_p8, RrC4301_p3, RrC4314_p2, RrC4314_p3, RrC4349_p1, RrC4350_p1, RrC435_p10, RrC435_p4, RrC4375_p3, RrC437_p1, RrC438_p4, RrC43_p13, RrC441_p5, RrC446_p2,
RrC4501_p1, RrC4505_p3, RrC4514_p1, RrC451_p7, RrC45854_p1, RrC4598_p1, RrC45998_p1, RrC46008_p1, RrC4617_p1, RrC4632_p1, RrC4632_p2, RrC4654_p2, RrC4675_p1, RrC467_p3, RrC4693_p3, RrC4700_p2, RrC4733_p2, RrC47572_p1, RrC4786_p2, RrC478_p7, RrC478_p8, RrC4826_p1, RrC4845_p1, RrC4882_p1, RrC4885_p3,
RrC4895_p1, RrC4905_p4, RrC4918_p2, RrC494_p8, RrC4969_p2, RrC5007_p2, RrC50090_p1, RrC5034_p1, RrC5052_p1, RrC507_p1, RrC507_p2, RrC5089_p2, RrC5112_p2, RrC5116_p1, RrC5135_p2, RrC5135_p3, RrC5154_p3, RrC5156_p1, RrC5161_p1, RrC5173_p1, RrC517_p2, RrC5181_p1, RrC5219_p3, RrC5225_p1, RrC5227_p2,
RrC523_p5, RrC5254_p2, RrC527_p4, RrC52966_p1, RrC5297_p1, RrC5297_p3, RrC5329_p1, RrC5377_p1, RrC5382_p2, RrC5390_p2, RrC540_p3, RrC5431_p1, RrC544_p7, RrC5464_p1, RrC5486_p1, RrC5510_p2, RrC55172_p1, RrC554_p1, RrC5563_p3, RrC556_p4, RrC5614_p2, RrC5627_p3, RrC562_p5, RrC569_p1, RrC5734_p3,
RrC5752_p2, RrC5785_p1, RrC5797_p2, RrC580_p7, RrC5812_p2, RrC5823_p1, RrC5845_p2, RrC586_p1, RrC58_p6, RrC5923_p1, RrC5923_p3, RrC5925_p2, RrC5_p11, RrC6013_p2, RrC6025_p1, RrC6044_p4, RrC6046_p1, RrC6096_p2, RrC60_p11, RrC612_p8, RrC6134_p1, RrC6145_p2, RrC615_p2, RrC6183_p1, RrC6197_p2,
RrC6249_p2, RrC6267_p2, RrC6274_p1, RrC6275_p2, RrC6288_p2, RrC629_p8, RrC629_p9, RrC632_p5, RrC6340_p2, RrC6344_p2, RrC641_p4, RrC6438_p1, RrC6447_p1, RrC6451_p2, RrC645_p6, RrC6461_p1, RrC647_p8, RrC6483_p1, RrC6494_p2, RrC6517_p2, RrC6558_p1, RrC6571_p1, RrC65_p8, RrC661_p6, RrC662_p6,
RrC6712_p2, RrC6733_p2, RrC6745_p2, RrC6746_p1, RrC6758_p2, RrC675_p4, RrC6775_p3, RrC6794_p1, RrC6798_p4, RrC684_p6, RrC6906_p1, RrC6936_p1, RrC6966_p2, RrC698_p6, RrC69_p1, RrC701_p2, RrC701_p8, RrC7037_p2, RrC7083_p1, RrC7084_p4, RrC7095_p2, RrC7100_p1, RrC7153_p1, RrC717_p2, RrC7184_p1,
RrC719_p7, RrC720_p3, RrC721_p4, RrC7238_p2, RrC7276_p1, RrC7309_p2, RrC733_p3, RrC7348_p3, RrC7377_p1, RrC739_p5, RrC7400_p2, RrC7418_p1, RrC7455_p1, RrC745_p4, RrC746_p2, RrC748_p2, RrC7511_p4, RrC752_p5, RrC752_p6, RrC755_p4, RrC7604_p2, RrC7622_p1, RrC7634_p1, RrC7728_p1, RrC772_p2,
RrC7745_p2, RrC7781_p2, RrC778_p6, RrC780_p4, RrC7827_p2, RrC7870_p1, RrC7879_p1, RrC7891_p1, RrC7898_p2, RrC7902_p1, RrC7952_p3, RrC7962_p1, RrC7976_p1, RrC8002_p2, RrC8026_p1, RrC808_p1, RrC809_p5, RrC8112_p1, RrC8121_p1, RrC814_p7, RrC815_p6, RrC818_p5, RrC821_p1, RrC8229_p3, RrC8293_p1,
RrC8316_p2, RrC832_p4, RrC834_p6, RrC8374_p1, RrC8396_p2, RrC83_p11, RrC83_p12, RrC8430_p1, RrC8437_p1, RrC8591_p1, RrC8614_p1, RrC864_p1, RrC8651_p1, RrC8652_p4, RrC8670_p1, RrC8708_p1, RrC8831_p1, RrC8889_p2, RrC888_p4, RrC890_p3, RrC8939_p1, RrC8979_p1, RrC8_p2, RrC8_p9, RrC9038_p1,
RrC9041_p3, RrC905_p2, RrC906_p2, RrC907_p1, RrC9123_p2, RrC9124_p2, RrC9145_p1, RrC9185_p1, RrC9190_p1, RrC9212_p1, RrC921_p4, RrC92_p7, RrC933_p2, RrC933_p4, RrC9342_p1, RrC936_p3, RrC936_p4, RrC9370_p1, RrC9372_p1, RrC937_p5, RrC937_p6, RrC937_p9, RrC9392_p2, RrC943_p5, RrC9440_p1,
RrC9550_p1, RrC958_p6, RrC959_p4, RrC9603_p1, RrC9625_p2, RrC9633_p2, RrC9715_p3, RrC973_p2, RrC9773_p1, RrC980_p1, RrC9890_p1, RrC9950_p1, RrC9956_p1, RrC9971_p1
